Pathway: Vitamin B6 metabolism - Tepidanaerobacter acetatoxydans Re1
KEGG pathway tae00750
Organism: Tepidanaerobacter acetatoxydans Re1 (Prokaryotes > Bacteria > Clostridia > Tepidanaerobacter)
Projected from a reference pathway through KEGG orthologs, so not all of it need apply to this organism.
Class: Metabolism > Metabolism of cofactors and vitamins

## Reactions
- 2-Oxo-3-hydroxy-4-phosphobutanoate <=> O-Phospho-4-hydroxy-L-threonine. O-Phospho-4-hydroxy-L-threonine + 2-Oxoglutarate <=> 2-Oxo-3-hydroxy-4-phosphobutanoate + L-Glutamate (R05085, EC 2.6.1.52). Catalysed by phosphoserine aminotransferase: serC (TepiRe1_0164).
- D-Ribose 5-phosphate + D-Glyceraldehyde 3-phosphate + L-Glutamine => Pyridoxal phosphate. D-Ribose 5-phosphate + D-Glyceraldehyde 3-phosphate + L-Glutamine <=> Pyridoxal phosphate + L-Glutamate + 3 H2O + Orthophosphate (R10089, EC 4.3.3.6). Catalysed by pyridoxal 5'-phosphate synthase pdxS subunit: pdxS (TepiRe1_2728).
- O-Phospho-4-hydroxy-L-threonine => 4-Hydroxy-L-threonine. O-Phospho-4-hydroxy-L-threonine + H2O <=> 4-Hydroxy-L-threonine + Orthophosphate (R05086, EC 4.2.3.1). Catalysed by threonine synthase: thrC (TepiRe1_1601).

## Compounds on the reference map, across all species
Pyridoxal phosphate; L-Glutamine; D-Ribose 5-phosphate; D-Glyceraldehyde 3-phosphate; Succinate semialdehyde; Pyridoxal; Glycolaldehyde; D-Erythrose 4-phosphate; Pyridoxine; Pyridoxamine; Pyridoxine phosphate; Pyridoxamine phosphate; 4-Pyridoxate; 4-Pyridoxolactone; 2-(Acetamidomethylene)succinate; 3-Hydroxy-2-methylpyridine-5-carboxylate; 4-Phospho-D-erythronate; 2-(Hydroxymethyl)-4-oxobutanoate; 3-Hydroxy-2-methylpyridine-4,5-dicarboxylate; 2-(Hydroxymethyl)-3-(acetamidomethylene)succinate; 3-Hydroxy-4-hydroxymethyl-2-methylpyridine-5-carboxylate; 2-Methyl-3-hydroxy-5-formylpyridine-4-carboxylate; Isopyridoxal; 5-Pyridoxolactone; 2-Oxo-3-hydroxy-4-phosphobutanoate; O-Phospho-4-hydroxy-L-threonine; 4-Hydroxy-L-threonine; 2-Amino-3-oxo-4-phosphonooxybutyrate; 3-Amino-2-oxopropyl phosphate

## Related pathways
- Glycolysis / Gluconeogenesis; Pentose phosphate pathway; Glyoxylate and dicarboxylate metabolism; Butanoate metabolism; Thiamine metabolism
